L-tryptophan biosynthesis in Christiangramia echinicola

Class: Amino-acid biosynthesis. Proteins placed by automatic annotation (unreviewed entries).

Sub-pathway: L-tryptophan from chorismate
Step 2 of 5: anthranilate phosphoribosyltransferase (EC 2.4.2.18). Genes: trpD (SAMN04488552_2136, A0A1H1PJ62)
  N-(5-phospho-beta-D-ribosyl)anthranilate + diphosphate = 5-phospho-alpha-D-ribose 1-diphosphate + anthranilate [RHEA:11768]
Step 3 of 5: phosphoribosylanthranilate isomerase (EC 5.3.1.24). Genes: trpF (SAMN04488552_2134, A0A1H1PJ97)
  N-(5-phospho-beta-D-ribosyl)anthranilate = 1-(2-carboxyphenylamino)-1-deoxy-D-ribulose 5-phosphate [RHEA:21540]
Step 4 of 5: indole-3-glycerol-phosphate synthase (EC 4.1.1.48). Genes: trpC (SAMN04488552_2135, A0A1H1PJ42)
  1-(2-carboxyphenylamino)-1-deoxy-D-ribulose 5-phosphate + H(+) = (1S,2R)-1-C-(indol-3-yl)glycerol 3-phosphate + CO2 + H2O [RHEA:23476]
Step 5 of 5: tryptophan synthase (EC 4.2.1.20). Genes: trpB (SAMN04488552_2133, A0A1H1PIV8), trpA (SAMN04488552_2132, A0A1H1PJ81)
  (1S,2R)-1-C-(indol-3-yl)glycerol 3-phosphate + L-serine = D-glyceraldehyde 3-phosphate + L-tryptophan + H2O [RHEA:10532]
